Flp/Tad pili in Turneriella parva DSM 21527

Genome GCF_000266885.1 (Spirochaetota); 1 of 12 orthologous groups present.

- TadD, Flp/Tad pilus assembly pilotin TadD, contains TPR repeats (COG5010): TURPA_RS02340 (WP_014801673.1, 303 aa), TURPA_RS18560 (WP_014804800.1, 737 aa)
Not found in this genome: CpaA (COG4960), CpaB (COG3745), CpaC (COG4964), CpaE (COG4963), CpaF (COG4962), Flp (COG3847), RcpB (COG6008), TadB (COG4965), TadC (COG2064), TadE (COG4961), TadF (COG6007)
